Transport in Anaerolinea thermolimosa IMO 1
Subsystem of EMBL GEMs Anaerolinea thermolimosa IMO 1, a genome-scale metabolic model of Anaerolinea thermolimosa IMO 1. It holds 71 reactions and 64 genes.
The model file names no subsystems; reactions are grouped by the subsystem or pathway that their identifiers have in BiGG, VMH, KEGG or MetaCyc, so a group may be only a fragment of its pathway.

1. 2  hydroxymethyl phenol transport inout via proton symport (2HXMPt6)
   H+ [extracellular space] + 2 Hydroxymethyl phenol [extracellular space] <-> H+ [cytosol] + 2 Hydroxymethyl phenol [cytosol]

2. 2 Phosphoglycolate transport inout via proton symport (2PGLYCt6)
   H+ [extracellular space] + 2-Phosphoglycolate [extracellular space] <-> 2-Phosphoglycolate [cytosol] + H+ [cytosol]

3. 5 Methylthio D ribose transport inout via proton symport (5MTRt2)
   5-Methylthio-D-ribose [extracellular space] + H+ [extracellular space] <-> 5-Methylthio-D-ribose [cytosol] + H+ [cytosol]

4. L arabinitol transport via passive diffusion (ABTt_1)
   L Arabinitol [extracellular space] <-> L Arabinitol [cytosol]

5. 4 aminobenzoate extracellular to cytosol (ABZtex)
   4-Aminobenzoate [extracellular space] <-> 4-Aminobenzoate [cytosol]

6. L-alanine transport via ABC system (ALAabc)
   ATP [cytosol] + H2O [cytosol] + L-Alanine [extracellular space] -> ADP [cytosol] + L-Alanine [cytosol] + H+ [cytosol] + Phosphate [cytosol]
   Genes: WP_062193107.1 and WP_062193112.1 and WP_062193115.1 and WP_084001249.1 and WP_084001350.1

7. L-arabinose transport via ABC system (ARBabc), EC 3.6.3.17
   ATP [cytosol] + H2O [cytosol] + L-Arabinose [extracellular space] -> ADP [cytosol] + L-Arabinose [cytosol] + H+ [cytosol] + Phosphate [cytosol]
   Genes: WP_062188702.1 and WP_062193475.1 and WP_062196414.1

8. Arbutin transport via PEPPyr PTS (ARBTpts)
   Phosphoenolpyruvate [cytosol] + Arbutin [extracellular space] -> Arbutin 6-phosphate [cytosol] + Pyruvate [cytosol]

9. L asparagine reversible transport via proton symport (ASNt2r)
   L-Asparagine [extracellular space] + H+ [extracellular space] <-> L-Asparagine [cytosol] + H+ [cytosol]

10. Butanesulfonate transport via ABC system (BUTSabc)
   ATP [cytosol] + H2O [cytosol] + Butanesulfonate [extracellular space] -> ADP [cytosol] + H+ [cytosol] + Phosphate [cytosol] + Butanesulfonate [cytosol]
   Genes: WP_062196500.1 and WP_062196503.1 and WP_084001068.1

11. Calcium efflux  via ABC system (CA2abc1), EC 3.6.3, 3.6.3.8
   ATP [cytosol] + Calcium [cytosol] + H2O [cytosol] -> ADP [cytosol] + H+ [cytosol] + Phosphate [cytosol] + Calcium [extracellular space]
   Genes: WP_062196089.1

12. Calcium transport inout via proton antiporter (CAt4)
   Calcium [cytosol] + H+ [extracellular space] <-> H+ [cytosol] + Calcium [extracellular space]
   Genes: WP_062191925.1

13. Cadmium transport out via ABC system (CD2abc1), EC 3.6.3.46
   ATP [cytosol] + Cadmium [cytosol] + H2O [cytosol] -> ADP [cytosol] + H+ [cytosol] + Phosphate [cytosol] + Cadmium [extracellular space]
   Genes: WP_084001189.1

14. Cellobiose transport via ATP transporter (CELLBabc)
   ATP [cytosol] + H2O [cytosol] + Cellobiose [extracellular space] -> ADP [cytosol] + H+ [cytosol] + Phosphate [cytosol] + Cellobiose [cytosol]
   Genes: WP_062194367.1 and WP_062194371.1 and WP_062194373.1 and WP_062194376.1 and WP_062194380.1

15. Cellobiose transport via PEP:Pyr PTS (CELLBpts_1)
   Phosphoenolpyruvate [cytosol] + Cellobiose [extracellular space] -> Pyruvate [periplasm] + 6pgg c [cytosol]

16. Choline sulfate transport in via ABC system (CHOLSabc_1)
   ATP [cytosol] + H2O [cytosol] + Choline sulfate [extracellular space] -> ADP [cytosol] + H+ [cytosol] + Phosphate [cytosol] + Choline sulfate [cytosol]

17. COAt
   Coenzyme A [extracellular space] <-> Coenzyme A [cytosol]

18. Copper export via ATPase (Cut1), EC 3.6.3.4
   ATP [cytosol] + Cu2+ [cytosol] + H2O [cytosol] -> ADP [cytosol] + H+ [cytosol] + Phosphate [cytosol] + Cu2+ [extracellular space]
   Genes: WP_062192051.1

19. L cystine transport via ABC system (CYSTabc)
   ATP [cytosol] + H2O [cytosol] + L-Cystathionine [extracellular space] -> ADP [cytosol] + L-Cystathionine [cytosol] + H+ [cytosol] + Phosphate [cytosol]

20. Dodecanoate transport via proton symport (DDCAt2pp)
   Dodecanoate (n-C12:0) [periplasm] + H+ [periplasm] -> Dodecanoate (n-C12:0) [cytosol] + H+ [cytosol]

21. Dextrin transport in via proton symport (DEXTRINt2)
   H+ [extracellular space] + Dextrin [extracellular space] -> H+ [cytosol] + Dextrin [cytosol]

22. D-serine transport via proton symport (DSERt2)
   H+ [extracellular space] + D-Serine [extracellular space] <-> H+ [cytosol] + D-Serine [cytosol]

23. Ethanesulfonate transport via ABC system (ETHSabc)
   ATP [cytosol] + H2O [cytosol] + Ethanesulfonate [extracellular space] -> ADP [cytosol] + H+ [cytosol] + Phosphate [cytosol] + Ethanesulfonate [cytosol]
   Genes: WP_062196500.1 and WP_062196503.1 and WP_084001068.1

24. Iron (II) transport via ABC system (FE2abc)
   ATP [cytosol] + H2O [cytosol] + Fe2+ [extracellular space] -> ADP [cytosol] + Fe2+ [cytosol] + H+ [cytosol] + Phosphate [cytosol]
   Genes: WP_062192959.1

25. Galactitol transport via PEP:Pyr PTS (GALTpts)
   Phosphoenolpyruvate [cytosol] + Galactitol [extracellular space] -> Galactitol 1-phosphate [cytosol] + Pyruvate [cytosol]

26. Glucomannan transport via ABC system (GLCMAN4abc)
   ATP [cytosol] + H2O [cytosol] + Glucomannan (n=4 repeat units, glc beta-1,4 man) [extracellular space] -> ADP [cytosol] + H+ [cytosol] + Phosphate [cytosol] + Glucomannan (n=4 repeat units, glc beta-1,4 man) [cytosol]

27. Glucomannan transport via ABC system (GLCMAN6abc)
   ATP [cytosol] + H2O [cytosol] + Glucomannan (n=6 repeat units, glc beta-1,4 man) [extracellular space] -> ADP [cytosol] + H+ [cytosol] + Phosphate [cytosol] + Glucomannan (n=6 repeat units, glc beta-1,4 man) [cytosol]

28. D gluconate transport via proton symport (GLCNt2ir)
   H+ [extracellular space] + D Gluconate [extracellular space] -> H+ [cytosol] + D Gluconate [cytosol]

29. L-glutamate transport via ABC system (GLUabc), EC 3.6.3.21
   ATP [cytosol] + H2O [cytosol] + L-Glutamate [extracellular space] -> ADP [cytosol] + L-Glutamate [cytosol] + H+ [cytosol] + Phosphate [cytosol]
   Genes: WP_062189084.1 and WP_084001403.1

30. Glucan transport via ATP transporter (GLUCAN2abc)
   ATP [cytosol] + H2O [cytosol] + Beta-1,3/1,4-glucan (Barley, n=6, Glc beta1->3,4 Glc) [extracellular space] -> ADP [cytosol] + H+ [cytosol] + Phosphate [cytosol] + Beta-1,3/1,4-glucan (Barley, n=6, Glc beta1->3,4 Glc) [cytosol]
   Genes: WP_062190862.1 and WP_062190865.1 and WP_062190871.1 and WP_062190874.1 and WP_062192218.1

31. Glucan transport via ATP transporter (GLUCANabc)
   ATP [cytosol] + H2O [cytosol] + Beta-1,3/1,4-glucan (Barley, n=4, Glc beta1->3,4 Glc) [extracellular space] -> ADP [cytosol] + H+ [cytosol] + Phosphate [cytosol] + Beta-1,3/1,4-glucan (Barley, n=4, Glc beta1->3,4 Glc) [cytosol]
   Genes: WP_062190862.1 and WP_062190865.1 and WP_062190871.1 and WP_062190874.1 and WP_062192218.1

32. Hexadecanoate transport via proton symport (HDCAt2pp)
   H+ [periplasm] + Hexadecanoate (n-C16:0) [periplasm] -> H+ [cytosol] + Hexadecanoate (n-C16:0) [cytosol]
   Genes: WP_062189621.1

33. Mercury transport (HGt)
   Hg2+ [extracellular space] <-> Hg2+ [cytosol]

34. Hydroquinone transport inout via proton symport (HQNt6)
   H+ [extracellular space] + Hydroquinone [extracellular space] <-> H+ [cytosol] + Hydroquinone [cytosol]

35. L-isoleucine transport via ABC system (ILEabc)
   ATP [cytosol] + H2O [cytosol] + L-Isoleucine [extracellular space] -> ADP [cytosol] + H+ [cytosol] + L-Isoleucine [cytosol] + Phosphate [cytosol]
   Genes: WP_062193107.1 and WP_062193112.1 and WP_062193115.1 and WP_084001249.1 and WP_084001350.1

36. Inositol transport in via proton symport (INSTt2)
   H+ [extracellular space] + Myo-Inositol [extracellular space] <-> H+ [cytosol] + Myo-Inositol [cytosol]

37. Isethionate transport via ABC system (ISTNTabc)
   ATP [cytosol] + H2O [cytosol] + Isethionate [extracellular space] -> ADP [cytosol] + H+ [cytosol] + Phosphate [cytosol] + Isethionate [cytosol]
   Genes: WP_062196500.1 and WP_062196503.1 and WP_084001068.1

38. Lactose transport via ABC system (import) (LCTSabc)
   ATP [cytosol] + H2O [cytosol] + Lactose [extracellular space] -> ADP [cytosol] + H+ [cytosol] + Lactose [cytosol] + Phosphate [cytosol]
   Genes: (WP_062196102.1 and WP_062196412.1 and WP_084001042.1) or (WP_062190862.1 and WP_062190865.1 and WP_062190868.1 and WP_062190871.1 and WP_062190903.1)

39. L-leucine transport via ABC system (LEUabc)
   ATP [cytosol] + H2O [cytosol] + L-Leucine [extracellular space] -> ADP [cytosol] + H+ [cytosol] + L-Leucine [cytosol] + Phosphate [cytosol]
   Genes: WP_062193107.1 and WP_062193112.1 and WP_062193115.1 and WP_084001249.1 and WP_084001350.1

40. Laminoribiose transport via ABC-transporter (LMN2abc)
   ATP [cytosol] + H2O [cytosol] + Laminaribiose [extracellular space] -> ADP [cytosol] + H+ [cytosol] + Phosphate [cytosol] + Laminaribiose [cytosol]
   Genes: WP_062194367.1 and WP_062194371.1 and WP_062194373.1 and WP_062194376.1 and WP_062194380.1

41. Mannotetraose transport via ABC transporter (MANTTRabc)
   ATP [cytosol] + H2O [cytosol] + Mannotetraose [extracellular space] -> ADP [cytosol] + H+ [cytosol] + Phosphate [cytosol] + Mannotetraose [cytosol]

42. Magnesium transport via ABC system (MG2abc), EC 3.6.3.2
   ATP [cytosol] + H2O [cytosol] + Magnesium [extracellular space] -> ADP [cytosol] + H+ [cytosol] + Magnesium [cytosol] + Phosphate [cytosol]
   Genes: WP_062189953.1 or WP_062196348.1

43. Magnesium transport in/out via permease (no H+) (MGt5)
   Magnesium [extracellular space] -> Magnesium [cytosol]
   Genes: WP_062191303.1

44. Manganese transport in via proton symport (MNt2)
   H+ [extracellular space] + Mn2+ [extracellular space] -> H+ [cytosol] + Mn2+ [cytosol]
   Genes: WP_084001708.1

45. Methanesulfonate transport via ABC system (MSO3abc)
   ATP [cytosol] + H2O [cytosol] + Methanesulfonate [extracellular space] -> ADP [cytosol] + H+ [cytosol] + Methanesulfonate [cytosol] + Phosphate [cytosol]
   Genes: WP_062196500.1 and WP_062196503.1 and WP_084001068.1

46. Ammonia ireversible transport (periplasm) (NH4tpp_1)
   H+ [periplasm] + Ammonium [periplasm] -> H+ [cytosol] + Ammonium [cytosol]
   Genes: WP_062193064.1

47. Nickel transport via ABC system (NIabc), EC 3.6.3.24
   ATP [cytosol] + H2O [cytosol] + Nickel [extracellular space] -> ADP [cytosol] + H+ [cytosol] + Nickel [cytosol] + Phosphate [cytosol]

48. O-antigen unit (O5) translocase (OAO5t3pp)
   H+ [periplasm] + Undecaprenyl diphosphate galactose-rhamnose-mannose-abequose-acetyl [cytosol] -> H+ [cytosol] + Undecaprenyl diphosphate galactose-rhamnose-mannose-abequose-acetyl [periplasm]

49. O-antigen unit (O5) translocase (OAO5t3ex)
   Undecaprenyl diphosphate galactose-rhamnose-mannose-abequose-acetyl [periplasm] -> Undecaprenyl diphosphate galactose-rhamnose-mannose-abequose-acetyl [extracellular space]

50. Octadecenoate transport via proton symport (OCDCEAt2pp)
   H+ [periplasm] + Octadecenoate (n-C18:1) [periplasm] -> H+ [cytosol] + Octadecenoate (n-C18:1) [cytosol]

51. Phosphate transport via ABC system (PIabc), EC 3.6.3.27
   ATP [cytosol] + H2O [cytosol] + Phosphate [extracellular space] -> ADP [cytosol] + H+ [cytosol] + 2 Phosphate [cytosol]
   Genes: WP_062196288.1 or (WP_062189290.1 and WP_062189293.1 and WP_062189340.1 and WP_062196288.1)

52. O Phospho L serine transport in via proton symport (PSER_Lt6)
   H+ [extracellular space] + O-Phospho-L-serine [extracellular space] <-> H+ [cytosol] + O-Phospho-L-serine [cytosol]

53. Raffinose transport in via proton symport (RAFFINt2)
   H+ [extracellular space] + Raffinose [extracellular space] -> H+ [cytosol] + Raffinose [cytosol]

54. D-ribose transport via ABC system (RIBabc), EC 3.6.3.17
   ATP [cytosol] + H2O [cytosol] + D-Ribose [extracellular space] -> ADP [cytosol] + H+ [cytosol] + Phosphate [cytosol] + D-Ribose [cytosol]
   Genes: WP_062190930.1 and WP_062190933.1 and WP_084001222.1 and WP_084001223.1

55. L-rhamnose transport (ATP-dependent) (RMNabc)
   ATP [cytosol] + H2O [cytosol] + L-Rhamnose [extracellular space] -> ADP [cytosol] + H+ [cytosol] + Phosphate [cytosol] + L-Rhamnose [cytosol]
   Genes: WP_062194305.1 and WP_062194307.1 and WP_062194308.1 and WP_062194310.1 and WP_062194346.1

56. Salicin transport via PEP:Pyr PTS (SALCpts)
   Phosphoenolpyruvate [cytosol] + Salicin [extracellular space] -> Pyruvate [cytosol] + Salicin 6-phosphate [cytosol]

57. Sulfate transport in via proton symport (SO4t2)
   H+ [extracellular space] + Sulfate [extracellular space] -> H+ [cytosol] + Sulfate [cytosol]
   Genes: WP_062190466.1 or WP_084001305.1

58. Sulfur diffusion (St)
   Sulfur [extracellular space] <-> Sulfur [cytosol]
   Genes: none (spontaneous)

59. Sulfoacetate transport via ABC system (SULAabc)
   ATP [cytosol] + H2O [cytosol] + Sulfoacetate [extracellular space] -> ADP [cytosol] + H+ [cytosol] + Phosphate [cytosol] + Sulfoacetate [cytosol]
   Genes: WP_062196500.1 and WP_062196503.1 and WP_084001068.1

60. Tartrate/succinate antiporter (TARTRt7)
   Succinate [cytosol] + L-tartrate [extracellular space] <-> L-tartrate [cytosol] + Succinate [extracellular space]

61. Trehalose  transport via ABC system (TREabc)
   ATP [cytosol] + H2O [cytosol] + Trehalose [extracellular space] -> ADP [cytosol] + H+ [cytosol] + Phosphate [cytosol] + Trehalose [cytosol]

62. Trehalose transport via PEP:Pyr PTS (TREpts), EC 2.7.1.69
   Phosphoenolpyruvate [cytosol] + Trehalose [extracellular space] -> Pyruvate [cytosol] + Alpha,alpha'-Trehalose 6-phosphate [cytosol]

63. Tetradecanoate transport via proton symport (TTDCAt2pp)
   H+ [periplasm] + Tetradecanoate (n-C14:0) [periplasm] -> H+ [cytosol] + Tetradecanoate (n-C14:0) [cytosol]

64. Urate permease (URATEt_1)
   H+ [extracellular space] + Urate [extracellular space] <-> H+ [cytosol] + Urate [cytosol]

65. L-valine transport via ABC system (VALabc)
   ATP [cytosol] + H2O [cytosol] + L-Valine [extracellular space] -> ADP [cytosol] + H+ [cytosol] + Phosphate [cytosol] + L-Valine [cytosol]
   Genes: WP_062193107.1 and WP_062193112.1 and WP_062193115.1 and WP_084001249.1 and WP_084001350.1

66. Xylotriose ABC transport (XYL3abc)
   ATP [cytosol] + H2O [cytosol] + Xylotriose [extracellular space] -> ADP [cytosol] + H+ [cytosol] + Phosphate [cytosol] + Xylotriose [cytosol]
   Genes: WP_062190897.1 and WP_062190899.1 and WP_062190901.1 and WP_062190903.1 and WP_084001220.1

67. D-xylose transport via ABC system (XYLabc)
   ATP [cytosol] + H2O [cytosol] + D-Xylose [extracellular space] -> ADP [cytosol] + H+ [cytosol] + Phosphate [cytosol] + D-Xylose [cytosol]
   Genes: (WP_062195513.1 and WP_062195514.1 and WP_062195516.1) or (WP_062189578.1 and WP_062194305.1 and WP_062194308.1 and WP_062194310.1 and WP_062194346.1) or (WP_062190897.1 and WP_062190899.1 and WP_062190901.1 and WP_062190903.1 and WP_084001220.1)

68. Oligo-xylan ABC transport (XYLANabc)
   ATP [cytosol] + H2O [cytosol] + Xylan (4 backbone units, 1 glcur side chain) [extracellular space] -> ADP [cytosol] + H+ [cytosol] + Phosphate [cytosol] + Xylan (4 backbone units, 1 glcur side chain) [cytosol]
   Genes: (WP_062189578.1 and WP_062194305.1 and WP_062194308.1 and WP_062194310.1 and WP_062194346.1) or (WP_062190897.1 and WP_062190899.1 and WP_062190901.1 and WP_062190903.1 and WP_084001220.1)

69. Xylobiose ABC transport (XYLBabc)
   ATP [cytosol] + H2O [cytosol] + Xylobiose [extracellular space] -> ADP [cytosol] + H+ [cytosol] + Phosphate [cytosol] + Xylobiose [cytosol]
   Genes: WP_062190897.1 and WP_062190899.1 and WP_062190901.1 and WP_062190903.1 and WP_084001220.1

70. Cobalt transport via ABC system (COabc)
   ATP [cytosol] + H2O [cytosol] + Co2+ [extracellular space] -> ADP [cytosol] + Co2+ [cytosol] + H+ [cytosol] + Phosphate [cytosol]
   Genes: WP_062190831.1 and WP_062190837.1

71. Cobalt (Co+2) transport via diffusion (extracellular to cytoplasm) (COBALTt5)
   Co2+ [cytosol] <-> Co2+ [extracellular space]
   Genes: WP_062191303.1

Genes: WP_062193107.1, WP_062193112.1, WP_062193115.1, WP_084001249.1, WP_084001350.1, WP_062188702.1, WP_062193475.1, WP_062196414.1, WP_062196500.1, WP_062196503.1, WP_084001068.1, WP_062196089.1, WP_062191925.1, WP_084001189.1, WP_062194367.1, WP_062194371.1, WP_062194373.1, WP_062194376.1, WP_062194380.1, WP_062190831.1, WP_062190837.1, WP_062191303.1, WP_062192051.1, WP_062192959.1, WP_062189084.1, WP_084001403.1, WP_062190862.1, WP_062190865.1, WP_062190871.1, WP_062190874.1, WP_062192218.1, WP_062189621.1, WP_062196102.1, WP_062196412.1, WP_084001042.1, WP_062190868.1, WP_062190903.1, WP_062189953.1, WP_062196348.1, WP_084001708.1, WP_062193064.1, WP_062196288.1, WP_062189290.1, WP_062189293.1, WP_062189340.1, WP_062190930.1, WP_062190933.1, WP_084001222.1, WP_084001223.1, WP_062194305.1, WP_062194307.1, WP_062194308.1, WP_062194310.1, WP_062194346.1, WP_062190466.1, WP_084001305.1, WP_062190897.1, WP_062190899.1, WP_062190901.1, WP_084001220.1, WP_062195513.1, WP_062195514.1, WP_062195516.1, WP_062189578.1